TCA cycle in Salinicola tamaricis F01

Genome GCF_003006155.1 (Gammaproteobacteria); 11 of 16 orthologous groups present.

- GltA, Citrate synthase (COG0372; EC 2.3.3.16): CN538_RS14055 (WP_106419840.1, 402 aa), CN538_RS21050 (WP_207233454.1, 87 aa), CN538_RS24365 (WP_277985162.1, 170 aa)
- AcnA, Aconitase A (COG1048; EC 4.2.1.3): CN538_RS10895 (WP_106419439.1, 920 aa)
- AcnB, Aconitase B (COG1049; EC 4.2.1.3): CN538_RS16065 (WP_106420087.1, 867 aa)
- LeuB, Isocitrate dehydrogenase (COG0473; EC 1.1.1.42): CN538_RS10090 (WP_106419340.1, 358 aa), CN538_RS14945 (WP_106419949.1, 359 aa)
- SucC, Succinyl-CoA synthetase, beta subunit (COG0045; EC 6.2.1.5): CN538_RS14095 (WP_106419844.1, 388 aa)
- SdhA, Succinate dehydrogenase, flavoprotein subunit (COG1053; EC 1.3.5.1): CN538_RS14070 (WP_106419842.1, 590 aa)
- SdhB/FrdB, Succinate dehydrogenase, Fe-S protein subunit (COG0479; EC 1.3.5.1): CN538_RS14075 (WP_035470655.1, 236 aa)
- TtdA, Fumarate hydratase class I, N-terminal domain (COG1951; EC 4.2.1.2): CN538_RS23500 (WP_242495301.1, 309 aa)
- FumA, Fumarate hydratase class I, C-terminal domain (COG1838; EC 4.2.1.2): CN538_RS23495 (WP_242495300.1, 209 aa)
- FumC, Fumarase hydratase, class II (COG0114; EC 4.2.1.2): CN538_RS15850 (WP_106420064.1, 459 aa)
- AllD, Malate dehydrogenase (COG2055; EC 1.1.1.37): CN538_RS00870 (WP_106418244.1, 351 aa), CN538_RS12265 (WP_277985020.1, 186 aa)
Not found in this genome: Icd (COG0538), IcdM (COG2838), SucA (COG0567), SucD (COG0074), Mdh (COG0039)
